AGORA2 Bacillus infantis NRRL B 14911: Starch and sucrose metabolism
Organism: Bacillus infantis NRRL B 14911
24 reactions and 22 genes.

reaction | equation | compartment | EC | gene rule | PMID
Alpha-Amylase, Extracellular (Strch1 -> Strch2) | 8 H2O + starch, structure 1 (1,6-{7[1,4-Glc], 4[1,4-Glc]}) => 8 D-glucose + starch, structure 2 (1,6-{2[1,4-Glc], [1,4-Glc]}) | extracellular space | - | - | -
Oligo-1, 6-Glucosidase (Strch2 ->Strch3), Extracellular | H2O + starch, structure 2 (1,6-{2[1,4-Glc], [1,4-Glc]}) => D-glucose + Maltose | extracellular space | - | - | -
Alpha-Amylase, Extracellular (Glygn2 -> Glygn4) | glycogen, structure 2 (glycogenin-1,6-{7[1,4-Glc], 4[1,4-Glc]}) + 8 H2O => 8 D-glucose + glycogen, structure 4 (glycogenin-1,6-{2[1,4-Glc], [1,4-Glc]}) | extracellular space | - | - | -
Oligo-1, 6-Glucosidase (Glygn4 -> Glygn5), Extracellular | glycogen, structure 4 (glycogenin-1,6-{2[1,4-Glc], [1,4-Glc]}) + H2O => D-glucose + glycogen, structure 5 (glycogenin-2[1,4-Glc]) | extracellular space | - | - | -
Glucoamylase, Extracellular (Glygn5 -> Malt) | glycogen, structure 5 (glycogenin-2[1,4-Glc]) + H2O => Tyr-194 of apo-glycogenin protein (primer for glycogen synthesis) + Maltose | extracellular space | - | - | -
1,4-beta-D-Glucan glucohydrolase | cellobiose + H2O => 2 D-glucose | cytosol | 3.2.1.21 | g.210869.CDS.959 or g.210869.CDS.4109 or g.210869.CDS.2092 or g.210869.CDS.4884 | -
beta-glucosidase (methyl-alpha-D-glucoside) | H2O + alpha-Methyl-D-glucoside <=> D-glucose + methanol | cytosol | 3.2.1.21 | g.210869.CDS.4109 or g.210869.CDS.959 or g.210869.CDS.2092 or g.210869.CDS.4884 | -
beta-glucosidase | H2O + beta-Methylglucoside <=> D-glucose + methanol | cytosol | 3.2.1.21 | g.210869.CDS.4884 or g.210869.CDS.2092 or g.210869.CDS.4109 or g.210869.CDS.959 | -
Maltodextrin glucosidase (dextrin) | Dextrin + 5 H2O => 6 D-glucose | cytosol | 3.2.1.20 | g.210869.CDS.1657 | -
beta-fructofuranosidase | H2O + Sucrose 6-phosphate => D-Fructose + D-Glucose 6-phosphate | cytosol | 3.2.1.26 | - | -
glycogen synthase (ADPGlc) | ADP alpha-D-glucoside(2-) => ADP + Glycogen + H+ | cytosol | 2.4.1.21 | g.210869.CDS.4433 | -
glycogen phosphorylase | Glycogen + phosphate => D-Glucose 1-phosphate | cytosol | - | g.210869.CDS.4301 | -
3 phospho D glyceroyl phosphate alpha D glucose 1 phosphate 6 phosphotransferase | 3-Phospho-D-glyceroyl phosphate + D-Glucose 1-phosphate <=> 3-Phospho-D-glycerate + Alpha-D-Glucose 1,6-bisphosphate | cytosol | - | g.210869.CDS.4878 | -
Isomaltose 6-alpha-D-glucanohydrolase | H2O + Isomaltose, Brachiose => 2 D-glucose | cytosol | 3.2.1.10 | g.210869.CDS.1657 | -
maltose-6-phosphate hydrolase | H2O + Maltose 6-phosphate => D-Glucose 6-phosphate + D-glucose | cytosol | 3.2.1.122 | g.210869.CDS.4289 | -
Maltodextrin glucosidase (maltoheptaose) | H2O + maltoheptaose => D-glucose + Maltohexaose | cytosol | 3.2.1.1 | g.210869.CDS.1657 | -
Maltodextrin glucosidase (maltohexaose) | H2O + Maltohexaose => D-glucose + maltopentaose | cytosol | 3.2.1.1 | g.210869.CDS.1657 | -
Maltodextrin glucosidase (maltopentaose) | H2O + maltopentaose => D-glucose + Maltotetraose | cytosol | 3.2.1.1 | g.210869.CDS.1657 | -
Maltodextrin glucosidase (maltotetraose) | H2O + Maltotetraose => D-glucose + maltotriose | cytosol | 3.2.1.1 | g.210869.CDS.1657 | -
Maltodextrin Glucosidase (Maltotriose) | H2O + maltotriose => D-glucose + Maltose | cytosol | 3.2.1.20 | g.210869.CDS.1657 | -
Alpha-Glucosidase | H2O + Maltose => 2 D-glucose | cytosol | 3.2.1.20 | g.210869.CDS.1657 or (g.210869.CDS.4205 or g.210869.CDS.4865 or g.210869.CDS.4444 or g.210869.CDS.1112 or g.210869.CDS.821) or g.210869.CDS.4776 | -
maltose O-acetyltransferase | Acetyl-CoA + Maltose <=> Acetyl-maltose + CoA | cytosol | 2.3.1.79 | g.210869.CDS.488 or (g.210869.CDS.119 or g.210869.CDS.625) | -
maltose trehalose isomerase | Trehalose <=> Maltose | cytosol | 5.4.99.16 | g.210869.CDS.3075 or g.210869.CDS.4786 or g.210869.CDS.3004 | -
trehalose-6-phosphate hydrolase | H2O + alpha,alpha-Trehalose 6-phosphate => D-Glucose 6-phosphate + D-glucose | cytosol | 3.2.1.93 | g.210869.CDS.1719 | -